Arginine biosynthesis - Serratia inhibens
KEGG pathway sply00220
Organism: Serratia inhibens (Prokaryotes > Bacteria > Enterobacteria > Serratia)
Derived from the reference map by orthology, which does not show that the pathway is active here.
Class: Metabolism > Amino acid metabolism

Ornithine biosynthesis, glutamate => ornithine (module M00028, complete in this genome)
1) L-Glutamate => N-Acetyl-L-glutamate. Acetyl-CoA + L-Glutamate <=> CoA + N-Acetyl-L-glutamate (R00259, EC 2.3.1.1). Catalysed by amino-acid N-acetyltransferase: argA_1 (Q5A_020125).
2) N-Acetyl-L-glutamate => N-Acetyl-L-glutamate 5-phosphate. ATP + N-Acetyl-L-glutamate <=> ADP + N-Acetyl-L-glutamate 5-phosphate (R02649, EC 2.7.2.8). Catalysed by acetylglutamate kinase: argB (Q5A_024820).
3) N-Acetyl-L-glutamate 5-phosphate => N-Acetyl-L-glutamate 5-semialdehyde. N-Acetyl-L-glutamate 5-semialdehyde + Orthophosphate + NADP+ <=> N-Acetyl-L-glutamate 5-phosphate + NADPH + H+ (R03443, EC 1.2.1.38). Catalysed by N-acetyl-gamma-glutamyl-phosphate reductase: argC (Q5A_024825).
4) N-Acetyl-L-glutamate 5-semialdehyde => N-Acetylornithine. N-Acetylornithine + 2-Oxoglutarate <=> N-Acetyl-L-glutamate 5-semialdehyde + L-Glutamate (R02283, EC 2.6.1.11). Catalysed by acetylornithine/N-succinyldiaminopimelate aminotransferase: argD (Q5A_023850).
5) N-Acetylornithine => L-Ornithine. N-Acetylornithine + H2O <=> Acetate + L-Ornithine (R00669, EC 3.5.1.16). Catalysed by acetylornithine deacetylase: argE (Q5A_024830).

Arginine biosynthesis, ornithine => arginine (module M00844, complete in this genome)
1) Carbamoyl phosphate + L-Ornithine => L-Citrulline. Carbamoyl phosphate + L-Ornithine <=> Orthophosphate + L-Citrulline (R01398, EC 2.1.3.3). Catalysed by ornithine carbamoyltransferase: argI (Q5A_002320).
2) L-Citrulline + L-Aspartate => N-(L-Arginino)succinate. ATP + L-Citrulline + L-Aspartate <=> AMP + Diphosphate + N-(L-Arginino)succinate (R01954, EC 6.3.4.5). Catalysed by argininosuccinate synthase: argG (Q5A_024815).
3) N-(L-Arginino)succinate => L-Arginine + Fumarate. N-(L-Arginino)succinate <=> Fumarate + L-Arginine (R01086, EC 4.3.2.1). Catalysed by argininosuccinate lyase: argH (Q5A_024810).

Ornithine-ammonia cycle (module M00978, partly present)
1) Ammonia => L-Glutamine. ATP + L-Glutamate + Ammonia <=> ADP + Orthophosphate + L-Glutamine (R00253, EC 6.3.1.2). Catalysed by glutamine synthetase: glnA (Q5A_025290).
2) L-Glutamine => Carbamoyl phosphate. 2 ATP + L-Glutamine + HCO3- + H2O <=> 2 ADP + Orthophosphate + L-Glutamate + Carbamoyl phosphate (R00575, EC 6.3.5.5). Catalysed by carbamoyl-phosphate synthase large subunit: carB (Q5A_003065); carbamoyl-phosphate synthase small subunit: carA (Q5A_003060).
3) Carbamoyl phosphate => L-Citrulline. Reaction R01398 (argI), as in step 1 of module M00844.
4) L-Citrulline => N-(L-Arginino)succinate. Reaction R01954 (argG), as in step 2 of module M00844.
5) N-(L-Arginino)succinate => L-Arginine. Reaction R01086 (argH), as in step 3 of module M00844.
6) L-Arginine => CO2 + Ammonia. Reaction R13308. No gene is listed for this step.

Further reactions
- N-Acetyl-L-citrulline => L-Citrulline. N-Acetyl-L-citrulline + H2O <=> Acetate + L-Citrulline (R09107, EC 3.5.1.16). Catalysed by acetylornithine deacetylase: argE.
- L-Glutamate <=> Ammonia. L-Glutamate + NAD+ + H2O <=> 2-Oxoglutarate + Ammonia + NADH + H+ (R00243, EC 1.4.1.3). Catalysed by glutamate dehydrogenase (NAD(P)+): gdhA_1 (Q5A_012800).
- L-Glutamate <=> Ammonia. L-Glutamate + NADP+ + H2O <=> 2-Oxoglutarate + Ammonia + NADPH + H+ (R00248, EC 1.4.1.3, 1.4.1.4). Catalysed by glutamate dehydrogenase (NAD(P)+): gdhA_1; glutamate dehydrogenase (NADP+): gdhA_2 (Q5A_024435).
- L-Glutamine => Ammonia. L-Glutamine + H2O <=> L-Glutamate + Ammonia (R00256, EC 3.5.1.2, 6.3.5.5). Catalysed by glutaminase: glsA2 (Q5A_021350); carbamoyl-phosphate synthase large subunit: carB; carbamoyl-phosphate synthase small subunit: carA.
- Urea <=> Urea-1-carboxylate. ATP + Urea + HCO3- <=> ADP + Orthophosphate + Urea-1-carboxylate (R00774, EC 6.3.4.6). Catalysed by urea/guanidine carboxylase: accA1 (Q5A_007115).
- Urea-1-carboxylate => CO2. Urea-1-carboxylate + H2O <=> 2 CO2 + 2 Ammonia (R00005, EC 3.5.1.54). Catalysed by allophanate hydrolase: atzF (Q5A_007110).
- 2-Oxoglutarate => L-Glutamate. L-Alanine + 2-Oxoglutarate <=> Pyruvate + L-Glutamate (R00258, EC 2.6.1.2). Catalysed by alanine-synthesizing transaminase: alaA (Q5A_017515).
- 2-Oxoglutarate => L-Glutamate. L-Aspartate + 2-Oxoglutarate <=> Oxaloacetate + L-Glutamate (R00355, EC 2.6.1.1). Catalysed by aspartate aminotransferase: aspC (Q5A_008590).

Modules complete in this genome
- Ornithine biosynthesis, glutamate => ornithine (M00028)
- Arginine biosynthesis, ornithine => arginine (M00844)
